Ubiquinone biosynthesis in Zhaonella formicivorans K32

Genome GCF_004353525.1 (Clostridia); 5 of 9 orthologous groups present.

- UbiA, 4-hydroxybenzoate polyprenyltransferase (COG0382; EC 2.5.1.39): EYS13_RS08070 (WP_227767675.1, 284 aa)
- UbiD, 3-polyprenyl-4-hydroxybenzoate decarboxylase catalytic subunit (COG0043; EC 4.1.1.98): EYS13_RS00520 (WP_227764926.1, 445 aa), EYS13_RS08075 (WP_227767677.1, 483 aa)
- UbiX, 3-polyprenyl-4-hydroxybenzoate decarboxylase partner subunit (COG0163; EC 2.5.1.129): EYS13_RS04075 (WP_227766191.1, 201 aa)
- AarF, Probable protein kinase of UbiI (COG0661): EYS13_RS10635 (WP_227762353.1, 562 aa), EYS13_RS11505 (WP_227762651.1, 563 aa)
- UbiG, 2-polyprenyl-6-hydroxyphenol methylase (COG2227; EC 2.1.1.222): EYS13_RS05920 (WP_227766891.1, 244 aa)
Not found in this genome: UbiC (COG3161), UbiH (COG0654), COQ7 (COG2941), COQ4 (COG5031)
